Organism: Nesterenkonia sandarakina. Proteins placed by automatic annotation (unreviewed entries).

Member: glycine hydroxymethyltransferase (EC 2.1.2.1). Genes: glyA (AVL63_08280, A0A0W8IL20)
  (6R)-5,10-methylene-5,6,7,8-tetrahydrofolate + glycine + H2O = (6S)-5,6,7,8-tetrahydrofolate + L-serine [RHEA:15481]
Member: methenyltetrahydrofolate cyclohydrolase (EC 3.5.4.9); methylenetetrahydrofolate dehydrogenase (NADP(+)) (EC 1.5.1.5). Genes: folD (AVL63_08275, A0A0W8IKF2)
  (6R)-5,10-methenyltetrahydrofolate + H2O = (6R)-10-formyltetrahydrofolate + H(+) [RHEA:23700]
  (6R)-5,10-methylene-5,6,7,8-tetrahydrofolate + NADP(+) = (6R)-5,10-methenyltetrahydrofolate + NADPH [RHEA:22812]

Pathway: tetrahydrofolate interconversion (one-carbon metabolism) in Nesterenkonia sandarakina.
